1-deoxy-D-xylulose 5-phosphate biosynthesis in [Clostridium] saccharolyticum WM1

Class: Metabolic intermediate biosynthesis. Proteins placed by automatic annotation (unreviewed entries).

Sub-pathway: 1-deoxy-D-xylulose 5-phosphate from D-glyceraldehyde 3-phosphate and pyruvate
Step 1 of 1: 1-deoxy-D-xylulose-5-phosphate synthase (EC 2.2.1.7). Genes: dxs (Closa_3236, D9R8N6)
  D-glyceraldehyde 3-phosphate + pyruvate + H(+) = 1-deoxy-D-xylulose 5-phosphate + CO2 [RHEA:12605]
